A KEGG organism pathway
Organism: Flavobacterium flavipigmentatum (Prokaryotes > Bacteria > Bacteroidota > Flavobacterium)
Projected from a reference pathway through KEGG orthologs, so not all of it need apply to this organism.

## Genes
LNP22_10290: peptidylprolyl isomerase [K03767; EC 5.2.1.8]

Name of this pathway: Viral life cycle - HIV-1 - Flavobacterium flavipigmentatum
KEGG pathway ffv03250
Class: Genetic Information Processing > Information processing in viruses
